# Protein biosynthesis > aminoacyl-tRNA synthetase activities > glutamyl-tRNA-dependent amidotransferase complex > component GatB

Organism: Tarenaya hassleriana
Source: MapMan bin assignment (PLAZA 5.0)

Genes assigned to this bin (2):
- THA.LOC104808741
- THA.LOC104804573

Identifier: 17.2.8.2
Parent bin: Protein biosynthesis > aminoacyl-tRNA synthetase activities > glutamyl-tRNA-dependent amidotransferase complex
